A KEGG organism pathway
Organism: Deinococcus radiophilus (Prokaryotes > Bacteria > Deinococcota > Deinococcus)
Derived from the reference map by orthology, which does not show that the pathway is active here.

## Reaction sequence 1
Step 1: Acetyl-CoA <=> Acetyl phosphate. Acetyl-CoA + Orthophosphate <=> CoA + Acetyl phosphate (R00230, EC 2.3.1.8). Catalysed by phosphate acetyltransferase: pta (LMT64_00150).
Step 2: Acetyl phosphate <=> Acetate. ATP + Acetate <=> ADP + Acetyl phosphate (R00315, EC 2.7.2.1). Catalysed by acetate kinase: LMT64_00145.

## Further reactions
* L-Alanine <=> Pyruvate. L-Alanine + NAD+ + H2O <=> Pyruvate + Ammonia + NADH + H+ (R00396, EC 1.4.1.1). Catalysed by alanine dehydrogenase: ald (LMT64_03055).

Name of this pathway: Taurine and hypotaurine metabolism - Deinococcus radiophilus
KEGG pathway drd00430
Class: Metabolism > Metabolism of other amino acids

## Modules complete in this genome
* Phosphate acetyltransferase-acetate kinase pathway, acetyl-CoA => acetate (M00579)
